Organism: Homo sapiens

Components:
NBAS (NBAS subunit of NRZ tethering complex, UniProt A2RRP1)
SNAP23 (Synaptosomal-associated protein 23, UniProt O00161)
GOSR2 (Golgi SNAP receptor complex member 2, UniProt O14653)
STX16 (Syntaxin-16, UniProt O14662)
BET1 (BET1 homolog, UniProt O15155)
STX7 (Syntaxin-7, UniProt O15400)
YKT6 (Synaptobrevin homolog YKT6, UniProt O15498)
STX6 (Syntaxin-6, UniProt O43752)
STX10 (Syntaxin-10, UniProt O60499)
VAMP4 (Vesicle-associated membrane protein 4, UniProt O75379)
STX11 (Syntaxin-11, UniProt O75558)
VAMP5 (Vesicle-associated membrane protein 5, UniProt O95183)
GOSR1 (Golgi SNAP receptor complex member 1, UniProt O95249)
SNAP29 (Synaptosomal-associated protein 29, UniProt O95721)
IL32 (Interleukin-32, UniProt P24001)
NSF (Vesicle-fusing ATPase, UniProt P46459)
VAMP7 (Vesicle-associated membrane protein 7, UniProt P51809)
PTTG1IP (Pituitary tumor-transforming gene 1 protein-interacting protein, UniProt P53801)
NAPA (Alpha-soluble NSF attachment protein, UniProt P54920)
STXBP1 (Syntaxin-binding protein 1, UniProt P61764)
VAMP2 (Vesicle-associated membrane protein 2, UniProt P63027)
STX4 (Syntaxin-4, UniProt Q12846)
BNIP1 (Vesicle transport protein SEC20, UniProt Q12981)
STX5 (Syntaxin-5, UniProt Q13190)
STX3 (Syntaxin-3, UniProt Q13277)
STXBP2 (Syntaxin-binding protein 2, UniProt Q15833)
VAMP3 (Vesicle-associated membrane protein 3, UniProt Q15836)
STX1A (Syntaxin-1A, UniProt Q16623)
CLEC12A (C-type lectin domain family 12 member A, UniProt Q5QGZ9)
SNAP47 (Synaptosomal-associated protein 47, UniProt Q5SQN1)
STXBP5 (Syntaxin-binding protein 5, UniProt Q5T5C0)
RINT1 (RAD50-interacting protein 1, UniProt Q6NUQ1)
STX12 (Syntaxin-12, UniProt Q86Y82)
STX19 (Syntaxin-19, UniProt Q8N4C7)
STXBP6 (Syntaxin-binding protein 6, UniProt Q8NFX7)
SCFD2 (Sec1 family domain-containing protein 2, UniProt Q8WU76)
SCFD1 (Sec1 family domain-containing protein 1, UniProt Q8WVM8)
VTI1A (Vesicle transport through interaction with t-SNAREs homolog 1A, UniProt Q96AJ9)
NAPG (Gamma-soluble NSF attachment protein, UniProt Q99747)
VAMP8 (Vesicle-associated membrane protein 8, UniProt Q9BV40)
NAPB (Beta-soluble NSF attachment protein, UniProt Q9H115)
VPS45 (Vacuolar protein sorting-associated protein 45, UniProt Q9NRW7)
BET1L (BET1-like protein, UniProt Q9NYM9)
USE1 (Vesicle transport protein USE1, UniProt Q9NZ43)
STX18 (Syntaxin-18, UniProt Q9P2W9)
VTI1B (Vesicle transport through interaction with t-SNAREs homolog 1B, UniProt Q9UEU0)
C19orf25 (UPF0449 protein C19orf25, UniProt Q9UFG5)
STX8 (Syntaxin-8, UniProt Q9UNK0)
STXBP5L (Syntaxin-binding protein 5-like, UniProt Q9Y2K9)

hu.MAP: huMAP3_13160.1
Evidence: machine learning method evidence used in automatic assertion (ECO:0008004)

Complex: Predicted complex BET1-BET1L-BNIP1-C19orf25 and others
Complex Portal accession: CPX-16710